Organism: Algoriphagus ornithinivorans. Proteins placed by automatic annotation (unreviewed entries).

Sub-pathway: AMP from ADP
Step 1 of 1: adenylate kinase (EC 2.7.4.3). Genes: adk (SAMN04488519_108226, A0A1I5ICT1)
  AMP + ATP = 2 ADP [RHEA:12973]

Pathway: AMP biosynthesis via salvage pathway (purine metabolism) in Algoriphagus ornithinivorans.
